Organism: Paraburkholderia atlantica. Proteins placed by automatic annotation (unreviewed entries).

Other members. Genes: lspA (HDG40_005848, A0A7W8PWB9)

Pathway: lipoprotein biosynthesis (signal peptide cleavage) (protein modification) in Paraburkholderia atlantica.
